Pathway: Pantothenate and CoA biosynthesis - Ruminiclostridium herbifermentans
KEGG pathway rher00770
Organism: Ruminiclostridium herbifermentans (Prokaryotes > Bacteria > Clostridia > Ruminiclostridium)
Genes are placed on KEGG's reference pathway by orthology. The organism may not use every step.
Class: Metabolism > Metabolism of cofactors and vitamins

## Pantothenate biosynthesis, valine/L-aspartate => pantothenate (module M00119, complete in this genome)
Step 1: L-Valine <=> 3-Methyl-2-oxobutanoic acid. L-Valine + 2-Oxoglutarate <=> 3-Methyl-2-oxobutanoic acid + L-Glutamate (R01214, EC 2.6.1.42). Catalysed by branched-chain amino acid aminotransferase: EHE19_009165, EHE19_011140, EHE19_014680.
Step 2: 3-Methyl-2-oxobutanoic acid => 2-Dehydropantoate. 5,10-Methylenetetrahydrofolate + 3-Methyl-2-oxobutanoic acid + H2O <=> Tetrahydrofolate + 2-Dehydropantoate (R01226, EC 2.1.2.11). Catalysed by 3-methyl-2-oxobutanoate hydroxymethyltransferase: panB (EHE19_018855).
Step 3: 2-Dehydropantoate <=> (R)-Pantoate. (R)-Pantoate + NADP+ <=> 2-Dehydropantoate + NADPH + H+ (R02472, EC 1.1.1.169). Catalysed by 2-dehydropantoate 2-reductase: EHE19_015425.
Step 4: New starting compound: L-Aspartate => beta-Alanine. L-Aspartate <=> beta-Alanine + CO2 (R00489, EC 4.1.1.11). Catalysed by aspartate 1-decarboxylase: EHE19_018845.
Step 5: (R)-Pantoate + beta-Alanine => Pantothenate. ATP + (R)-Pantoate + beta-Alanine <=> AMP + Diphosphate + Pantothenate (R02473, EC 6.3.2.1). Catalysed by pantoate--beta-alanine ligase: EHE19_018850.

## Coenzyme A biosynthesis, pantothenate => CoA (module M00120, complete in this genome)
Step 1: Pantothenate => D-4'-Phosphopantothenate. ATP + Pantothenate <=> ADP + D-4'-Phosphopantothenate (R03018, EC 2.7.1.33). Catalysed by type III pantothenate kinase: EHE19_000955, EHE19_018865; type II pantothenate kinase: coaW (EHE19_010485).
Step 2: D-4'-Phosphopantothenate => (R)-4'-Phosphopantothenoyl-L-cysteine. CTP + D-4'-Phosphopantothenate + L-Cysteine <=> CMP + Diphosphate + (R)-4'-Phosphopantothenoyl-L-cysteine (R04231, EC 6.3.2.5). Catalysed by phosphopantothenoylcysteine decarboxylase / phosphopantothenate---cysteine ligase: coaBC (EHE19_018870).
Step 3: (R)-4'-Phosphopantothenoyl-L-cysteine => Pantetheine 4'-phosphate. (R)-4'-Phosphopantothenoyl-L-cysteine <=> Pantetheine 4'-phosphate + CO2 (R03269, EC 4.1.1.36). Catalysed by phosphopantothenoylcysteine decarboxylase / phosphopantothenate---cysteine ligase: coaBC.
Step 4: Pantetheine 4'-phosphate <=> Dephospho-CoA. ATP + Pantetheine 4'-phosphate <=> Diphosphate + Dephospho-CoA (R03035, EC 2.7.7.3). Catalysed by pantetheine-phosphate adenylyltransferase: coaD (EHE19_011155).
Step 5: Dephospho-CoA => CoA. ATP + Dephospho-CoA <=> ADP + CoA (R00130, EC 2.7.1.24). Catalysed by dephospho-CoA kinase: EHE19_008150.

## Further reactions
3-Aminopropanal => beta-Alanine. 3-Aminopropanal + NAD+ + H2O <=> beta-Alanine + NADH + H+ (R00904, EC 1.2.1.3). Catalysed by aldehyde dehydrogenase (NAD+): EHE19_004380.
Pantetheine 4'-phosphate <=> Dephospho-CoA. Dephospho-CoA + H2O <=> Pantetheine 4'-phosphate + AMP (R03036, EC 3.6.1.9). Catalysed by nucleoside triphosphate diphosphatase: mazG (EHE19_002575).
CoA + Apo-[acyl-carrier protein] => Acyl-carrier protein + Adenosine 3',5'-bisphosphate. CoA + Apo-[acyl-carrier protein] <=> Adenosine 3',5'-bisphosphate + Acyl-carrier protein (R01625, EC 2.7.8.7, 2.7.8.-). Catalysed by holo-[acyl-carrier protein] synthase: acpS (EHE19_000155); 4'-phosphopantetheinyl transferase: EHE19_003985, EHE19_018895.
Pyruvate => (S)-2-Acetolactate. (S)-2-Acetolactate + CO2 <=> 2 Pyruvate (R00226, EC 2.2.1.6). Catalysed by acetolactate synthase I/II/III large subunit: ilvB (EHE19_017335), ilvB (EHE19_018825); acetolactate synthase I/III small subunit: ilvN (EHE19_018820).
(S)-2-Acetolactate => (R)-2,3-Dihydroxy-3-methylbutanoate. (R)-2,3-Dihydroxy-3-methylbutanoate + NADP+ <=> (S)-2-Acetolactate + NADPH + H+ (R04439, EC 1.1.1.86). Catalysed by ketol-acid reductoisomerase: ilvC (EHE19_018815).
(R)-2,3-Dihydroxy-3-methylbutanoate => 3-Methyl-2-oxobutanoic acid. (R)-2,3-Dihydroxy-3-methylbutanoate <=> 3-Methyl-2-oxobutanoic acid + H2O (R04441, EC 4.2.1.9). Catalysed by dihydroxy-acid dehydratase: ilvD (EHE19_017340).
5,6-Dihydrouracil <=> Uracil. 5,6-Dihydrouracil + NAD+ <=> Uracil + NADH + H+ (R00977, EC 1.3.1.1). Catalysed by dihydropyrimidine dehydrogenase (NAD+) subunit PreA: EHE19_003620.
Pantetheine => Pantetheine 4'-phosphate. ATP + Pantetheine <=> ADP + Pantetheine 4'-phosphate (R02971, EC 2.7.1.33). Catalysed by type III pantothenate kinase: EHE19_000955, EHE19_018865; type II pantothenate kinase: coaW.
N-((R)-Pantothenoyl)-L-cysteine => (R)-4'-Phosphopantothenoyl-L-cysteine. ATP + N-((R)-Pantothenoyl)-L-cysteine <=> ADP + (R)-4'-Phosphopantothenoyl-L-cysteine (R04391, EC 2.7.1.33). Catalysed by type III pantothenate kinase: EHE19_000955, EHE19_018865; type II pantothenate kinase: coaW.

## Modules complete in this genome
Valine/isoleucine biosynthesis, pyruvate => valine / 2-oxobutanoate => isoleucine (M00019)
Pantothenate biosynthesis, valine/L-aspartate => pantothenate (M00119)
Coenzyme A biosynthesis, pantothenate => CoA (M00120)
